Organism: Pisum sativum
Source: MapMan bin assignment (PLAZA 5.0)

Genes assigned to this bin (1):
- Psat7g065880

MapMan bin: Photosynthesis > calvin cycle > ribose 5-phosphate isomerase
Identifier: 1.2.9
Parent bin: Photosynthesis > calvin cycle
